L-histidine biosynthesis in Barrientosiimonas humi

Class: Amino-acid biosynthesis. Proteins placed by automatic annotation (unreviewed entries).

Sub-pathway: L-histidine from 5-phospho-alpha-D-ribose 1-diphosphate
Step 1 of 9: ATP phosphoribosyltransferase (EC 2.4.2.17). Genes: hisG (FB554_1501, A0A542XBZ8)
  1-(5-phospho-beta-D-ribosyl)-ATP + diphosphate = 5-phospho-alpha-D-ribose 1-diphosphate + ATP [RHEA:18473]
Step 2 of 9: phosphoribosyl-ATP diphosphatase (EC 3.6.1.31). Genes: hisE (FB554_1502, A0A542XBZ0)
  1-(5-phospho-beta-D-ribosyl)-ATP + H2O = 1-(5-phospho-beta-D-ribosyl)-5'-AMP + diphosphate + H(+) [RHEA:22828]
Step 3 of 9: phosphoribosyl-AMP cyclohydrolase (EC 3.5.4.19); phosphoribosyl-ATP diphosphatase (EC 3.6.1.31). Genes: hisI (FB554_1491, A0A542XBY8)
  1-(5-phospho-beta-D-ribosyl)-5'-AMP + H2O = 1-(5-phospho-beta-D-ribosyl)-5-[(5-phospho-beta-D-ribosylamino)methylideneamino]imidazole-4-carboxamide [RHEA:20049]
  1-(5-phospho-beta-D-ribosyl)-ATP + H2O = 1-(5-phospho-beta-D-ribosyl)-5'-AMP + diphosphate + H(+) [RHEA:22828]
Step 4 of 9: 1-(5-phosphoribosyl)-5-[(5-phosphoribosylamino)methylideneamino]imidazole-4-carboxamide isomerase (EC 5.3.1.16). Genes: hisA (FB554_1607, A0A542XC98)
  1-(5-phospho-beta-D-ribosyl)-5-[(5-phospho-beta-D-ribosylamino)methylideneamino]imidazole-4-carboxamide = 5-[(5-phospho-1-deoxy-D-ribulos-1-ylimino)methylamino]-1-(5-phospho-beta-D-ribosyl)imidazole-4-carboxamide [RHEA:15469]
Step 5 of 9: imidazole glycerol-phosphate synthase (EC 4.3.2.10). Genes: hisF (FB554_1496, A0A542XBZ4)
  5-[(5-phospho-1-deoxy-D-ribulos-1-ylimino)methylamino]-1-(5-phospho-beta-D-ribosyl)imidazole-4-carboxamide + L-glutamine = D-erythro-1-(imidazol-4-yl)glycerol 3-phosphate + 5-amino-1-(5-phospho-beta-D-ribosyl)imidazole-4-carboxamide + L-glutamate + H(+) [RHEA:24793]
Step 5 of 9: imidazole glycerol-phosphate synthase (EC 4.3.2.10); glutaminase (EC 3.5.1.2). Genes: hisH (FB554_1608, A0A542XCA0)
  5-[(5-phospho-1-deoxy-D-ribulos-1-ylimino)methylamino]-1-(5-phospho-beta-D-ribosyl)imidazole-4-carboxamide + L-glutamine = D-erythro-1-(imidazol-4-yl)glycerol 3-phosphate + 5-amino-1-(5-phospho-beta-D-ribosyl)imidazole-4-carboxamide + L-glutamate + H(+) [RHEA:24793]
  L-glutamine + H2O = L-glutamate + NH4(+) [RHEA:15889]
Step 6 of 9: imidazoleglycerol-phosphate dehydratase (EC 4.2.1.19). Genes: hisB (FB554_1610, A0A542XCF1)
  D-erythro-1-(imidazol-4-yl)glycerol 3-phosphate = 3-(imidazol-4-yl)-2-oxopropyl phosphate + H2O [RHEA:11040]
Step 7 of 9: histidinol-phosphate transaminase (EC 2.6.1.9). Genes: hisC (FB554_1611, A0A542XCA8)
  L-histidinol phosphate + 2-oxoglutarate = 3-(imidazol-4-yl)-2-oxopropyl phosphate + L-glutamate [RHEA:23744]
Step 9 of 9: histidinol dehydrogenase (EC 1.1.1.23). Genes: hisD (FB554_1612, A0A542XCI8)
  L-histidinol + 2 NAD(+) + H2O = L-histidine + 2 NADH + 3 H(+) [RHEA:20641]
